A KEGG organism pathway
Organism: Algihabitans albus (Prokaryotes > Bacteria > Alphaproteobacteria > Algihabitans)
Projected from a reference pathway through KEGG orthologs, so not all of it need apply to this organism.
Only part of this genome's gene assignments is listed here.

## Genes
  ABWI00_06240: exodeoxyribonuclease III [K01142; EC 3.1.11.2]
  xth (ABWI00_16825): (GenBank) exodeoxyribonuclease III [K01142; EC 3.1.11.2]
  ABWI00_17865: DNA-3-methyladenine glycosylase I [K01246; EC 3.2.2.20]
  ABWI00_18520: DNA-3-methyladenine glycosylase 2 family protein [K01247; EC 3.2.2.21]
  ligA (ABWI00_11415): (GenBank) NAD-dependent DNA ligase LigA [K01972; EC 6.5.1.2]
  polA (ABWI00_16175): (GenBank) DNA polymerase I [K02335; EC 2.7.7.7]
  mutY (ABWI00_20655): (GenBank) A/G-specific adenine glycosylase [K03575; EC 3.2.2.31]
  recJ (ABWI00_04195): single-stranded-DNA-specific exonuclease [K07462; EC 3.1.-.-]
  mutM (ABWI00_17175): (GenBank) bifunctional DNA-formamidopyrimidine glycosylase/DNA-(apurinic or apyrimidinic site) lyase [K10563; EC 3.2.2.23, 4.2.99.18]
  nth (ABWI00_17075): (GenBank) endonuclease III [K10773; EC 3.2.2.-, 4.2.99.18]
  ABWI00_03265: uracil-DNA glycosylase [K21929; EC 3.2.2.27]
  ABWI00_20710: uracil-DNA glycosylase [K21929; EC 3.2.2.27]

The pathway described above: Base excision repair - Algihabitans albus
KEGG pathway aalu03410
Class: Genetic Information Processing > Replication and repair

Base excision repair (BER) is the predominant DNA damage repair pathway for the processing of small base lesions, derived from oxidation and alkylation damages. BER is normally defined as DNA repair initiated by lesion-specific DNA glycosylases and completed by either of the two sub-pathways: short-patch BER where only one nucleotide is replaced and long-patch BER where 2-13 nucleotides are replaced. Each sub-pathway of BER relies on the formation of protein complexes that assemble at the site of the DNA lesion and facilitate repair in a coordinated fashion. This process of complex formation appears to provide an increase in specificity and efficiency to the BER pathway, thereby facilitating the maintenance of genome integrity by preventing the accumulation of highly toxic repair intermediates.
